Phosphatidylserine biosynthesis in Anas platyrhynchos

Class: Phospholipid metabolism. Proteins placed by automatic annotation (unreviewed entries).

Member: L-serine-phosphatidylethanolamine phosphatidyltransferase (EC 2.7.8.29). Genes: Anapl_15485 (R0KZZ8)
  a 1,2-diacyl-sn-glycero-3-phosphoethanolamine + L-serine = a 1,2-diacyl-sn-glycero-3-phospho-L-serine + ethanolamine [RHEA:27606]
  1-(1Z-octadecenyl)-2-(5Z,8Z,11Z,14Z- eicosatetraenoyl)-sn-glycero-3-phosphoethanolamine + L-serine = 1-(1Z-octadecenyl)-2-(5Z,8Z,11Z,14Z-eicosatetraenoyl)-sn-glycero-3-phospho-L-serine + ethanolamine [RHEA:41604]
  1-hexadecanoyl-2-(9Z-octadecenoyl)-sn-glycero-3-phosphoethanolamine + L-serine = 1-hexadecanoyl-2-(9Z-octadecenoyl)-sn-glycero-3-phospho-L-serine + ethanolamine [RHEA:41484]
  1-(1Z-octadecenyl)-2-(4Z,7Z,10Z,13Z,16Z,19Z-docosahexaenoyl)-sn-glycero-3-phosphoethanolamine + L-serine = 1-(1Z-octadecenyl)-2-(4Z,7Z,10Z,13Z,16Z,19Z-docosahexaenoyl)-sn-glycero-3-phospho-L-serine + ethanolamine [RHEA:41496]
  1-octadecanoyl-2-(9Z-octadecenoyl)-sn-glycero-3-phosphoethanolamine + L-serine = 1-octadecanoyl-2-(9Z-octadecenoyl)-sn-glycero-3-phospho-L-serine + ethanolamine [RHEA:40795]
  1-hexadecanoyl-2-(4Z,7Z,10Z,13Z,16Z,19Z-docosahexaenoyl)-sn-glycero-3-phosphoethanolamine + L-serine = 1-hexadecanoyl-2-(4Z,7Z,10Z,13Z,16Z,19Z-docosahexaenoyl)-sn-glycero-3-phosphoserine + ethanolamine [RHEA:41488]
  1-octadecanoyl-2-(5Z,8Z,11Z,14Z)-eicosatetraenoyl-sn-glycero-3-phosphoethanolamine + L-serine = 1-octadecanoyl-2-(5Z,8Z,11Z,14Z)-eicosatetraenoyl-sn-glycero-3-phosphoserine + ethanolamine [RHEA:41500]
  1-(1Z-octadecenyl)-2-(9Z-octadecenoyl)-sn-glycero-3-phosphoethanolamine + L-serine = 1-(1Z-octadecenyl)-2-(9Z-octadecenoyl)-sn-glycero-3-phospho-L-serine + ethanolamine [RHEA:41600]
  1-octadecanoyl-2-(4Z,7Z,10Z,13Z,16Z,19Z-docosahexaenoyl)-sn-glycero-3-phosphoethanolamine + L-serine = 1-octadecanoyl-2-(4Z,7Z,10Z,13Z,16Z,19Z-docosahexaenoyl)-sn-glycero-3-phosphoserine + ethanolamine [RHEA:41492]
Member: L-serine-phosphatidylethanolamine phosphatidyltransferase (EC 2.7.8.29). Genes: Anapl_03866 (R0JGC8)
  a 1,2-diacyl-sn-glycero-3-phosphoethanolamine + L-serine = a 1,2-diacyl-sn-glycero-3-phospho-L-serine + ethanolamine [RHEA:27606]
  a 1,2-diacyl-sn-glycero-3-phosphocholine + L-serine = a 1,2-diacyl-sn-glycero-3-phospho-L-serine + choline [RHEA:45088]
